One subsystem of EMBL GEMs Dendrosporobacter quercicolus DSM 1736, a genome-scale metabolic model of Dendrosporobacter quercicolus DSM 1736: 11 reactions and 16 genes.
The model file names no subsystems; reactions are grouped by the subsystem or pathway that their identifiers have in BiGG, VMH, KEGG or MetaCyc, so a group may be only a fragment of its pathway.

1. Acetate kinase, EC 2.7.2.15
   Acetate + ATP <=> Acetyl phosphate + ADP  (cytosol)
   Genes: WP_092067508.1

2. Phosphotransacetylase, EC 2.3.1.8
   Acetyl-CoA + Phosphate <=> Acetyl phosphate + CoA  (cytosol)
   Genes: WP_092070505.1 or WP_092073163.1

3. Aldose reductase (acetol)
   Acetol + H+ + NADPH => (S)-Propane-1,2-diol + NADP+  (cytosol)

4. Lactate racemase, EC 5.1.2.1
   L-Lactate <=> D-Lactate  (cytosol)
   Genes: WP_092074815.1

5. Oxaloacetate decarboxylase, EC 4.1.1.3
   H+ + Oxaloacetate => CO2 + Pyruvate  (cytosol)
   Genes: WP_092071305.1

6. Pyruvate formate lyase, EC 2.3.1.54
   CoA + Pyruvate => Acetyl-CoA + Formate  (cytosol)
   Genes: WP_092074567.1 or (WP_092068947.1 and WP_092073083.1) or (WP_092074567.1 and WP_092074568.1)

7. Acetaldehyde dehydrogenase (acetylating), EC 1.2.1.10
   Acetaldehyde + CoA + NAD+ <=> Acetyl-CoA + H+ + NADH  (cytosol)
   Genes: WP_092067408.1 or WP_092075012.1

8. Acetaldehyde dehydrogenase
   Acetyl-CoA + 2 H+ + 2 NADH => CoA + Ethanol + 2 NAD+  (cytosol)
   Genes: WP_092075012.1

9. Alcohol dehydrogenase (ethanol), EC 1.1.1.71
   Ethanol + NAD+ <=> Acetaldehyde + H+ + NADH  (cytosol)
   Genes: WP_092067408.1 or WP_092070115.1 or WP_092072120.1 or WP_092073936.1 or WP_092075012.1 or WP_092075013.1

10. Alcohol dehydrogenase  reverse rxn  acetaldehyde   ethanol, EC 1.1.1.71
   Acetaldehyde + H+ + NADH => Ethanol + NAD+  (cytosol)
   Genes: WP_092075012.1 or WP_092075013.1

11. Succinyl-CoA:acetate CoA transferase, EC 2.8.3.18
   Acetate + Succinyl-CoA <=> Acetyl-CoA + Succinate  (cytosol)
   Genes: WP_092068751.1

Subsystem: Pyruvate metabolism